Tetrahydrofolate biosynthesis in Indolivaga alginatilytica

Class: Cofactor biosynthesis. Proteins placed by automatic annotation (unreviewed entries).

Sub-pathway: 2-amino-4-hydroxy-6-hydroxymethyl-7,8-dihydropteridine diphosphate from 7,8-dihydroneopterin triphosphate
Step 3 of 4: dihydroneopterin aldolase (EC 4.1.2.25). Genes: CLV62_102155 (A0A2V3PSR6)
  7,8-dihydroneopterin = 6-hydroxymethyl-7,8-dihydropterin + glycolaldehyde [RHEA:10540]

Sub-pathway: 5,6,7,8-tetrahydrofolate from 7,8-dihydrofolate
Step 1 of 1: dihydrofolate reductase (EC 1.5.1.3). Genes: CLV62_1393 (A0A2V3PIZ9)
  (6S)-5,6,7,8-tetrahydrofolate + NADP(+) = 7,8-dihydrofolate + NADPH + H(+) [RHEA:15009]

Not placed at a step:
Other members. Genes: CLV62_101421 (A0A2V3PVJ2), CLV62_11168 (A0A2V3PVW4)
